Ubiquinone biosynthesis in Acetobacter pomorum

Class: Cofactor biosynthesis. Proteins placed by automatic annotation (unreviewed entries).

Member: 4-hydroxybenzoate polyprenyltransferase (EC 2.5.1.39). Genes: ubiA (CSR02_13780, A0A2G4R8S6)
  all-trans-octaprenyl diphosphate + 4-hydroxybenzoate = 4-hydroxy-3-(all-trans-octaprenyl)benzoate + diphosphate [RHEA:27782]
Member: 2-methoxy-6-polyprenyl-1,4-benzoquinol methylase (EC 2.1.1.201); demethylmenaquinone methyltransferase (EC 2.1.1.163). Genes: ubiE (CSR02_09185, A0A2G4RBA7)
  a 2-methoxy-6-(all-trans-polyprenyl)benzene-1,4-diol + S-adenosyl-L-methionine = a 5-methoxy-2-methyl-3-(all-trans-polyprenyl)benzene-1,4-diol + S-adenosyl-L-homocysteine + H(+) [RHEA:28286]
  a 2-demethylmenaquinol + S-adenosyl-L-methionine = a menaquinol + S-adenosyl-L-homocysteine + H(+) [RHEA:42640]
Member: 3-demethylubiquinol 3-O-methyltransferase (EC 2.1.1.64); 2-polyprenyl-6-hydroxyphenol methylase (EC 2.1.1.222). Genes: ubiG (CSR02_11500, A0A2G4RAL3)
  a 3-demethylubiquinol + S-adenosyl-L-methionine = a ubiquinol + S-adenosyl-L-homocysteine + H(+) [RHEA:44380]
  a 3-(all-trans-polyprenyl)benzene-1,2-diol + S-adenosyl-L-methionine = a 2-methoxy-6-(all-trans-polyprenyl)phenol + S-adenosyl-L-homocysteine + H(+) [RHEA:31411]
Other members. Genes: CSR02_14010 (A0A2G4R923), CSR02_03135 (A0A2G4REN8)
